L-serine biosynthesis in Burhinus bistriatus

Class: Amino-acid biosynthesis. Proteins placed by automatic annotation (unreviewed entries).

Sub-pathway: L-serine from 3-phospho-D-glycerate
Step 2 of 3: phosphoserine transaminase (EC 2.6.1.52). Genes: Psat1 (BURBIS_R11776, A0A7K4TJ26)
  O-phospho-L-serine + 2-oxoglutarate = 3-phosphooxypyruvate + L-glutamate [RHEA:14329]
Step 3 of 3: phosphoserine phosphatase (EC 3.1.3.3). Genes: Psph (BURBIS_R00397, A0A7K4TAV3)
  O-phospho-D-serine + H2O = D-serine + phosphate [RHEA:24873]
  O-phospho-L-serine + H2O = L-serine + phosphate [RHEA:21208]
